Pathway: Terpenoid backbone biosynthesis - Lawsonia intracellularis N343
KEGG pathway lir00900
Organism: Lawsonia intracellularis N343 (Prokaryotes > Bacteria > Thermodesulfobacteriota > Lawsonia)
Genes are placed on KEGG's reference pathway by orthology. The organism may not use every step.
Class: Metabolism > Metabolism of terpenoids and polyketides

Terpenoids, also known as isoprenoids, are a large class of natural products consisting of isoprene (C5) units. There are two biosynthetic pathways, the mevalonate pathway and the non-mevalonate pathway or the MEP/DOXP pathway, for the terpenoid building blocks: isopentenyl diphosphate (IPP) and dimethylallyl diphosphate (DMAPP). The action of prenyltransferases then generates higher-order building blocks: geranyl diphosphate (GPP), farsenyl diphosphate (FPP), and geranylgeranyl diphosphate (GGPP), which are the precursors of monoterpenoids (C10), sesquiterpenoids (C15), and diterpenoids (C20), respectively. Condensation of these building blocks gives rise to the precursors of sterols (C30) and carotenoids (C40). The MEP/DOXP pathway is absent in higher animals and fungi, but in green plants the MEP/DOXP and mevalonate pathways co-exist in separate cellular compartments. The MEP/DOXP pathway, operating in the plastids, is responsible for the formation of essential oil monoterpenes and linalyl acetate, some sesquiterpenes, diterpenes, and carotenoids and phytol. The mevalonate pathway, operating in the cytosol, gives rise to triterpenes, sterols, and most sesquiterpenes.

C5 isoprenoid biosynthesis, non-mevalonate pathway (module M00096, complete in this genome)
(1) D-Glyceraldehyde 3-phosphate + Pyruvate <=> 1-Deoxy-D-xylulose 5-phosphate. Pyruvate + D-Glyceraldehyde 3-phosphate <=> 1-Deoxy-D-xylulose 5-phosphate + CO2 (R05636, EC 2.2.1.7). Catalysed by 1-deoxy-D-xylulose-5-phosphate synthase: dsx (LAW_00424).
(2) 1-Deoxy-D-xylulose 5-phosphate => 2-C-Methyl-D-erythritol 4-phosphate. 2-C-Methyl-D-erythritol 4-phosphate + NADP+ <=> 1-Deoxy-D-xylulose 5-phosphate + NADPH + H+ (R05688, EC 1.1.1.267). Catalysed by 1-deoxy-D-xylulose-5-phosphate reductoisomerase: dxr (LAW_00401).
(3) 2-C-Methyl-D-erythritol 4-phosphate => 4-(Cytidine 5'-diphospho)-2-C-methyl-D-erythritol. 2-C-Methyl-D-erythritol 4-phosphate + CTP <=> 4-(Cytidine 5'-diphospho)-2-C-methyl-D-erythritol + Diphosphate (R05633, EC 2.7.7.60). Catalysed by 2-C-methyl-D-erythritol 4-phosphate cytidylyltransferase / 2-C-methyl-D-erythritol 2,4-cyclodiphosphate synthase: LAW_00460.
(4) 4-(Cytidine 5'-diphospho)-2-C-methyl-D-erythritol => 2-Phospho-4-(cytidine 5'-diphospho)-2-C-methyl-D-erythritol. 4-(Cytidine 5'-diphospho)-2-C-methyl-D-erythritol + ATP <=> 2-Phospho-4-(cytidine 5'-diphospho)-2-C-methyl-D-erythritol + ADP (R05634, EC 2.7.1.148). Catalysed by 4-diphosphocytidyl-2-C-methyl-D-erythritol kinase: ychB (LAW_00761).
(5) 2-Phospho-4-(cytidine 5'-diphospho)-2-C-methyl-D-erythritol => 2-C-Methyl-D-erythritol 2,4-cyclodiphosphate. 2-Phospho-4-(cytidine 5'-diphospho)-2-C-methyl-D-erythritol <=> 2-C-Methyl-D-erythritol 2,4-cyclodiphosphate + CMP (R05637, EC 4.6.1.12). Catalysed by 2-C-methyl-D-erythritol 4-phosphate cytidylyltransferase / 2-C-methyl-D-erythritol 2,4-cyclodiphosphate synthase: LAW_00460.
(6) 2-C-Methyl-D-erythritol 2,4-cyclodiphosphate => 1-Hydroxy-2-methyl-2-butenyl 4-diphosphate. 2-C-Methyl-D-erythritol 2,4-cyclodiphosphate + 2 Reduced ferredoxin <=> 1-Hydroxy-2-methyl-2-butenyl 4-diphosphate + H2O + 2 Oxidized ferredoxin (R08689, EC 1.17.7.1). Catalysed by (E)-4-hydroxy-3-methylbut-2-enyl-diphosphate synthase: LAW_00023. Alternatively: 1-Hydroxy-2-methyl-2-butenyl 4-diphosphate + H2O + Oxidized flavodoxin <=> 2-C-Methyl-D-erythritol 2,4-cyclodiphosphate + Reduced flavodoxin (R10859, EC 1.17.7.3). Catalysed by (E)-4-hydroxy-3-methylbut-2-enyl-diphosphate synthase: LAW_00023.
(7) 1-Hydroxy-2-methyl-2-butenyl 4-diphosphate => Isopentenyl diphosphate. 1-Hydroxy-2-methyl-2-butenyl 4-diphosphate + 2 Reduced ferredoxin + 2 H+ <=> Isopentenyl diphosphate + 2 Oxidized ferredoxin + H2O (R05884, EC 1.17.7.4). Catalysed by 4-hydroxy-3-methylbut-2-en-1-yl diphosphate reductase: lytB (LAW_00754).
(8) Isopentenyl diphosphate <=> Dimethylallyl diphosphate (R01123, EC 5.3.3.2). Catalysed by isopentenyl-diphosphate Delta-isomerase: LAW_01176.

C10-C20 isoprenoid biosynthesis, bacteria (module M00364, complete in this genome)
(1) Dimethylallyl diphosphate + Isopentenyl diphosphate => Geranyl diphosphate. Dimethylallyl diphosphate + Isopentenyl diphosphate <=> Diphosphate + Geranyl diphosphate (R01658, EC 2.5.1.1). Catalysed by geranylgeranyl diphosphate synthase, type II: LAW_00423.
(2) Geranyl diphosphate + Isopentenyl diphosphate => trans,trans-Farnesyl diphosphate. Geranyl diphosphate + Isopentenyl diphosphate <=> Diphosphate + trans,trans-Farnesyl diphosphate (R02003, EC 2.5.1.10). Catalysed by geranylgeranyl diphosphate synthase, type II: LAW_00423.
(3) trans,trans-Farnesyl diphosphate + Isopentenyl diphosphate => Geranylgeranyl diphosphate. trans,trans-Farnesyl diphosphate + Isopentenyl diphosphate <=> Diphosphate + Geranylgeranyl diphosphate (R02061, EC 2.5.1.29). Catalysed by geranylgeranyl diphosphate synthase, type II: LAW_00423.

Further reactions
1-Hydroxy-2-methyl-2-butenyl 4-diphosphate => Dimethylallyl diphosphate. Dimethylallyl diphosphate + 2 Oxidized ferredoxin + H2O <=> 1-Hydroxy-2-methyl-2-butenyl 4-diphosphate + 2 Reduced ferredoxin + 2 H+ (R08210, EC 1.17.7.4). Catalysed by 4-hydroxy-3-methylbut-2-en-1-yl diphosphate reductase: lytB.
trans,trans-Farnesyl diphosphate => di-trans,poly-cis-Undecaprenyl diphosphate. trans,trans-Farnesyl diphosphate + 8 Isopentenyl diphosphate <=> di-trans,poly-cis-Undecaprenyl diphosphate + 8 Diphosphate (R06447, EC 2.5.1.31). Catalysed by undecaprenyl diphosphate synthase: LAW_00399.
trans,trans-Farnesyl diphosphate => all-trans-Octaprenyl diphosphate. trans,trans-Farnesyl diphosphate + 5 Isopentenyl diphosphate <=> all-trans-Octaprenyl diphosphate + 5 Diphosphate (R09248, EC 2.5.1.90). Catalysed by octaprenyl-diphosphate synthase: LAW_00530.

Compounds on the reference map, across all species
Pyruvate; Acetyl-CoA; D-Glyceraldehyde 3-phosphate; Isopentenyl diphosphate; Dimethylallyl diphosphate; Acetoacetyl-CoA; Geranyl diphosphate; Geranylgeranyl diphosphate; (S)-3-Hydroxy-3-methylglutaryl-CoA; (R)-Mevalonate; trans,trans-Farnesyl diphosphate; (R)-5-Phosphomevalonate; (2E,6E)-Farnesol; (R)-5-Diphosphomevalonate; all-trans-Hexaprenyl diphosphate; cis-1,4-Polyisoprene; 2-trans,6-trans-Farnesal; all-trans-Nonaprenyl diphosphate; all-trans-Octaprenyl diphosphate; all-trans-Heptaprenyl diphosphate; Protein C-terminal S-farnesyl-L-cysteine; di-trans,poly-cis-Undecaprenyl diphosphate; Protein C-terminal S-farnesyl-L-cysteine methyl ester; Phytyl diphosphate; ditrans,polycis-Polyprenyl diphosphate; Polyprenol; 2-C-Methyl-D-erythritol 4-phosphate; 4-(Cytidine 5'-diphospho)-2-C-methyl-D-erythritol; 2-Phospho-4-(cytidine 5'-diphospho)-2-C-methyl-D-erythritol; 1-Deoxy-D-xylulose 5-phosphate; 2-C-Methyl-D-erythritol 2,4-cyclodiphosphate; 1-Hydroxy-2-methyl-2-butenyl 4-diphosphate; Isoprene; 2-cis,6-trans-Farnesyl diphosphate; all-trans-Decaprenyl diphosphate; trans,octacis-Decaprenyl diphosphate; Farnesylcysteine; 2-cis,6-cis-Farnesyl diphosphate; tritrans,heptacis-Undecaprenyl diphosphate; trans,polycis-Polyprenyl diphosphate; S-Farnesyl protein; trans,trans-Farnesyl phosphate; Isopentenyl phosphate; (R)-Mevalonate 3-phosphate; (R)-Mevalonate 3,5-bisphosphate; trans-Anhydromevalonate 5-phosphate

Modules complete in this genome
C10-C20 isoprenoid biosynthesis, bacteria (M00364)
C5 isoprenoid biosynthesis, non-mevalonate pathway (M00096)

Related pathways
Glycolysis / Gluconeogenesis; Ubiquinone and other terpenoid-quinone biosynthesis; Cysteine and methionine metabolism
